Organism: Rattus norvegicus (translated from human by orthology)
Modification: phosphorylation
Evidence: text mining, prediction, high-throughput screens or automatic expansion of pathway diagrams; not curated as such by hand; the effect may be indirect

Proteins and sites reported downstream:
1. Mapk14: Thr180 [NCI-PID]; Tyr182 [NCI-PID]
2. Mapk8: Thr183 [NCI-PID; PMID 15757900]; Tyr185 [NCI-PID; PMID 15757900]
3. Nfatc3: Thr205 [NCI-PID; PMID 9630228]; Ser208 [NCI-PID; PMID 9630228]; Thr211 [NCI-PID; PMID 9630228]; Ser212 [NCI-PID; PMID 9630228]; Ser216 [NCI-PID; PMID 9630228]
4. Nfkbia: Ser32 [REACH, Sparser; PMID 16681998, 9008162, 9363938]; Ser36 [BEL-Large-Corpus, REACH, Sparser; PMID 16681998, 9363938, 9689078]
5. Smad3: Ser208 [REACH; PMID 29499695]

Upstream protein: Map3k1